Tetrahydrofolate interconversion in Sulfurimonas lithotrophica

Class: One-carbon metabolism. Proteins placed by automatic annotation (unreviewed entries).

Member: glycine hydroxymethyltransferase (EC 2.1.2.1). Genes: glyA (FJR48_07000, A0A5P8P1K0)
  (6R)-5,10-methylene-5,6,7,8-tetrahydrofolate + glycine + H2O = (6S)-5,6,7,8-tetrahydrofolate + L-serine [RHEA:15481]
Member: methylenetetrahydrofolate reductase (NADH) (EC 1.5.1.54); methylenetetrahydrofolate reductase [NAD(P)H] (EC 1.5.1.20). Genes: FJR48_01945 (A0A5P8NYT3)
  (6S)-5-methyl-5,6,7,8-tetrahydrofolate + NAD(+) = (6R)-5,10-methylene-5,6,7,8-tetrahydrofolate + NADH + H(+) [RHEA:19821]
Member: methenyltetrahydrofolate cyclohydrolase (EC 3.5.4.9); methylenetetrahydrofolate dehydrogenase (NADP(+)) (EC 1.5.1.5). Genes: folD (FJR48_05650, A0A5P8P0V3)
  (6R)-5,10-methenyltetrahydrofolate + H2O = (6R)-10-formyltetrahydrofolate + H(+) [RHEA:23700]
  (6R)-5,10-methylene-5,6,7,8-tetrahydrofolate + NADP(+) = (6R)-5,10-methenyltetrahydrofolate + NADPH [RHEA:22812]
